XMP biosynthesis via salvage pathway in Komagataeibacter rhaeticus

Class: Purine metabolism. Proteins placed by automatic annotation (unreviewed entries).

Sub-pathway: XMP from xanthine
Step 1 of 1: xanthine phosphoribosyltransferase (EC 2.4.2.22); hypoxanthine phosphoribosyltransferase (EC 2.4.2.8). Genes: gpt (GWK63_10060, A0A858JFI6)
  XMP + diphosphate = xanthine + 5-phospho-alpha-D-ribose 1-diphosphate [RHEA:10800]
  IMP + diphosphate = hypoxanthine + 5-phospho-alpha-D-ribose 1-diphosphate [RHEA:17973]
  GMP + diphosphate = guanine + 5-phospho-alpha-D-ribose 1-diphosphate [RHEA:25424]
